(R)-pantothenate biosynthesis in Flavobacterium weaverense

Class: Cofactor biosynthesis. Proteins placed by automatic annotation (unreviewed entries).

Sub-pathway: (R)-pantoate from 3-methyl-2-oxobutanoate
Step 1 of 2: 3-methyl-2-oxobutanoate hydroxymethyltransferase (EC 2.1.2.11). Genes: panB (BC961_2947, A0A3L9ZJH5)
  (6R)-5,10-methylene-5,6,7,8-tetrahydrofolate + 3-methyl-2-oxobutanoate + H2O = 2-dehydropantoate + (6S)-5,6,7,8-tetrahydrofolate [RHEA:11824]
Step 2 of 2: 2-dehydropantoate 2-reductase (EC 1.1.1.169). Genes: BC961_2657 (A0A3L9ZKJ2), BC961_2793 (A0A3L9ZMT7)
  (R)-pantoate + NADP(+) = 2-dehydropantoate + NADPH + H(+) [RHEA:16233]

Sub-pathway: beta-alanine from L-aspartate
Step 1 of 1: aspartate 1-decarboxylase (EC 4.1.1.11). Genes: panD (BC961_0872, A0A3L9ZXD2)
  L-aspartate + H(+) = beta-alanine + CO2 [RHEA:19497]

Sub-pathway: (R)-pantothenate from (R)-pantoate and beta-alanine
Step 1 of 1: pantoate--beta-alanine ligase (AMP-forming) (EC 6.3.2.1). Genes: panC (BC961_0871, A0A3L9ZW11)
  (R)-pantoate + beta-alanine + ATP = (R)-pantothenate + AMP + diphosphate + H(+) [RHEA:10912]
